Pathway: Carbapenem biosynthesis - Streptomyces seoulensis
KEGG pathway sseo00332
Organism: Streptomyces seoulensis (Prokaryotes > Bacteria > Actinomycetota > Streptomyces)
Derived from the reference map by orthology, which does not show that the pathway is active here.
Class: Metabolism > Biosynthesis of other secondary metabolites

Carbapenems are broad-spectrum beta-lactam antibiotics, which are often considered as the antibiotics of last resort. A naturally occurring carbapenem, thienamycin, was first discovered in Streptomyces cattleya. This diagram shows how a simple carbapenem, carbapenem-3-carboxylate, is synthesized from malonyl-CoA and pyrroline-5-carboxylate. For structurally complex carbapenems, such as thienamycin, olivanic acid, epi-thienamycin and carbapenems of the OA-6129 group, uncertainty remains about the mechanism and timing for the inversion of the C-5 carbapenam bridgehead, the desaturation of the C-2/C-3 bond and the attachment of the C-2 and C-6 side chains.

## Reactions
- L-Glutamate => L-Glutamyl 5-phosphate. ATP + L-Glutamate <=> ADP + L-Glutamyl 5-phosphate (R00239, EC 2.7.2.11). Catalysed by glutamate 5-kinase: D0Z67_09360.
- L-Glutamyl 5-phosphate => L-Glutamate 5-semialdehyde. L-Glutamate 5-semialdehyde + Orthophosphate + NADP+ <=> L-Glutamyl 5-phosphate + NADPH + H+ (R03313, EC 1.2.1.41). Catalysed by glutamate-5-semialdehyde dehydrogenase: D0Z67_09350.
